Organism: Mus musculus (translated from human by orthology)
Evidence: text mining, prediction, high-throughput screens or automatic expansion of pathway diagrams; not curated as such by hand

Text-mined or predicted regulation:
Transcription factors without a cited paper, each regulates transcription of [this gene product]: E2f4, Ets1, Foxa1, Znf263 [PAZAR, DoRothEA confidence D]

Target: Rlig1
Identifier: Q8BHN7
Protein name: RNA ligase 1